# Valine, leucine and isoleucine degradation - Pseudomonas canadensis
KEGG pathway pcaa00280
Organism: Pseudomonas canadensis (Prokaryotes > Bacteria > other Gammaproteobacteria > Pseudomonas)
The steps and any description are KEGG's general ones. This genome's genes are matched to them by orthology.
Class: Metabolism > Amino acid metabolism

## Leucine degradation, leucine => acetoacetate + acetyl-CoA (module M00036, complete in this genome)
1. L-Leucine <=> 4-Methyl-2-oxopentanoate. L-Leucine + 2-Oxoglutarate <=> 4-Methyl-2-oxopentanoate + L-Glutamate (R01090, EC 2.6.1.42). Catalysed by branched-chain amino acid aminotransferase: V6L78_14785.
2. 4-Methyl-2-oxopentanoate + Enzyme N6-(lipoyl)lysine => [Dihydrolipoyllysine-residue (2-methylpropanoyl)transferase] S-(3-methylbutanoyl)dihydrolipoyllysine. 4-Methyl-2-oxopentanoate + Thiamin diphosphate <=> 3-Methyl-1-hydroxybutyl-ThPP + CO2 (R07601, EC 1.2.4.4). Catalysed by 2-oxoisovalerate dehydrogenase E1 component subunit alpha: V6L78_14805; 2-oxoisovalerate dehydrogenase E1 component subunit beta: V6L78_14800. Then: 3-Methyl-1-hydroxybutyl-ThPP + Enzyme N6-(lipoyl)lysine <=> [Dihydrolipoyllysine-residue (2-methylpropanoyl)transferase] S-(3-methylbutanoyl)dihydrolipoyllysine + Thiamin diphosphate (R07602, EC 1.2.4.4). Catalysed by 2-oxoisovalerate dehydrogenase E1 component subunit alpha: V6L78_14805; 2-oxoisovalerate dehydrogenase E1 component subunit beta: V6L78_14800.
3. [Dihydrolipoyllysine-residue (2-methylpropanoyl)transferase] S-(3-methylbutanoyl)dihydrolipoyllysine => 3-Methylbutanoyl-CoA + Enzyme N6-(dihydrolipoyl)lysine. 3-Methylbutanoyl-CoA + Enzyme N6-(dihydrolipoyl)lysine <=> CoA + [Dihydrolipoyllysine-residue (2-methylpropanoyl)transferase] S-(3-methylbutanoyl)dihydrolipoyllysine (R04097, EC 2.3.1.168). Catalysed by 2-oxoisovalerate dehydrogenase E2 component (dihydrolipoyl transacylase): V6L78_14795.
4. Enzyme N6-(dihydrolipoyl)lysine => Enzyme N6-(lipoyl)lysine. Enzyme N6-(dihydrolipoyl)lysine + NAD+ <=> Enzyme N6-(lipoyl)lysine + NADH + H+ (R07618, EC 1.8.1.4). Catalysed by dihydrolipoyl dehydrogenase: lpdA (V6L78_14790), lpdA (V6L78_25035).
5. From the product of step 3: 3-Methylbutanoyl-CoA => 3-Methylcrotonyl-CoA. 3-Methylbutanoyl-CoA + FAD <=> 3-Methylcrotonyl-CoA + FADH2 (R04095, EC 1.3.8.4, 1.3.8.7). Catalysed by acyl-CoA dehydrogenase: V6L78_11625, V6L78_15300, V6L78_17485, V6L78_22985; isovaleryl-CoA dehydrogenase: V6L78_15270.
6. 3-Methylcrotonyl-CoA => 3-Methylglutaconyl-CoA. ATP + 3-Methylcrotonyl-CoA + HCO3- <=> ADP + Orthophosphate + 3-Methylglutaconyl-CoA (R04138, EC 6.4.1.4). Catalysed by 3-methylcrotonyl-CoA carboxylase alpha subunit: V6L78_15255; 3-methylcrotonyl-CoA carboxylase beta subunit: V6L78_15265.
7. 3-Methylglutaconyl-CoA <=> (S)-3-Hydroxy-3-methylglutaryl-CoA. (S)-3-Hydroxy-3-methylglutaryl-CoA <=> 3-Methylglutaconyl-CoA + H2O (R02085, EC 4.2.1.18). Catalysed by methylglutaconyl-CoA hydratase: V6L78_15260.
8. (S)-3-Hydroxy-3-methylglutaryl-CoA => Acetoacetate. (S)-3-Hydroxy-3-methylglutaryl-CoA <=> Acetyl-CoA + Acetoacetate (R01360, EC 4.1.3.4). Catalysed by hydroxymethylglutaryl-CoA lyase: V6L78_15285, V6L78_22335, V6L78_22885, V6L78_27290.

## Further reactions
  L-Leucine <=> 4-Methyl-2-oxopentanoate. L-Leucine + H2O + NAD+ <=> 4-Methyl-2-oxopentanoate + Ammonia + NADH + H+ (R01088, EC 1.4.1.9). Catalysed by leucine dehydrogenase: V6L78_29460.
  3-Methyl-2-oxobutanoic acid + Thiamin diphosphate => 2-Methyl-1-hydroxypropyl-ThPP. 3-Methyl-2-oxobutanoic acid + Thiamin diphosphate <=> 2-Methyl-1-hydroxypropyl-ThPP + CO2 (R07599, EC 1.2.4.4). Catalysed by 2-oxoisovalerate dehydrogenase E1 component subunit alpha: V6L78_14805; 2-oxoisovalerate dehydrogenase E1 component subunit beta: V6L78_14800.
  2-Methyl-1-hydroxypropyl-ThPP + Enzyme N6-(lipoyl)lysine <=> [Dihydrolipoyllysine-residue (2-methylpropanoyl)transferase] S-(2-methylpropanoyl)dihydrolipoyllysine + Thiamin diphosphate (R07600, EC 1.2.4.4). Catalysed by 2-oxoisovalerate dehydrogenase E1 component subunit alpha: V6L78_14805; 2-oxoisovalerate dehydrogenase E1 component subunit beta: V6L78_14800.
  (S)-3-Methyl-2-oxopentanoic acid + Thiamin diphosphate => 2-Methyl-1-hydroxybutyl-ThPP. (S)-3-Methyl-2-oxopentanoic acid + Thiamin diphosphate <=> 2-Methyl-1-hydroxybutyl-ThPP + CO2 (R07603, EC 1.2.4.4). Catalysed by 2-oxoisovalerate dehydrogenase E1 component subunit alpha: V6L78_14805; 2-oxoisovalerate dehydrogenase E1 component subunit beta: V6L78_14800.
  Enzyme N6-(lipoyl)lysine + 2-Methyl-1-hydroxybutyl-ThPP => [Dihydrolipoyllysine-residue (2-methylpropanoyl)transferase] S-(2-methylbutanoyl)dihydrolipoyllysine + Thiamin diphosphate. 2-Methyl-1-hydroxybutyl-ThPP + Enzyme N6-(lipoyl)lysine <=> [Dihydrolipoyllysine-residue (2-methylpropanoyl)transferase] S-(2-methylbutanoyl)dihydrolipoyllysine + Thiamin diphosphate (R07604, EC 1.2.4.4). Catalysed by 2-oxoisovalerate dehydrogenase E1 component subunit alpha: V6L78_14805; 2-oxoisovalerate dehydrogenase E1 component subunit beta: V6L78_14800.
  [Dihydrolipoyllysine-residue (2-methylpropanoyl)transferase] S-(2-methylbutanoyl)dihydrolipoyllysine => (S)-2-Methylbutanoyl-CoA + Enzyme N6-(dihydrolipoyl)lysine. (S)-2-Methylbutanoyl-CoA + Enzyme N6-(dihydrolipoyl)lysine <=> CoA + [Dihydrolipoyllysine-residue (2-methylpropanoyl)transferase] S-(2-methylbutanoyl)dihydrolipoyllysine (R03174, EC 2.3.1.168). Catalysed by 2-oxoisovalerate dehydrogenase E2 component (dihydrolipoyl transacylase): V6L78_14795.
  (S)-2-Methylbutanoyl-CoA => 2-Methylbut-2-enoyl-CoA. (S)-2-Methylbutanoyl-CoA + Acceptor <=> 2-Methylbut-2-enoyl-CoA + Reduced acceptor (R03172, EC 1.3.8.1, 1.3.8.7). Catalysed by butyryl-CoA dehydrogenase: V6L78_18740; acyl-CoA dehydrogenase: V6L78_11625, V6L78_15300, V6L78_17485, V6L78_22985.
  2-Methylbut-2-enoyl-CoA => (2S,3S)-3-Hydroxy-2-methylbutanoyl-CoA. (2S,3S)-3-Hydroxy-2-methylbutanoyl-CoA <=> 2-Methylbut-2-enoyl-CoA + H2O (R04204, EC 4.2.1.17). Catalysed by enoyl-CoA hydratase: V6L78_13305, V6L78_18745; 3-hydroxyacyl-CoA dehydrogenase / enoyl-CoA hydratase / 3-hydroxybutyryl-CoA epimerase: V6L78_11190; 3-hydroxyacyl-CoA dehydrogenase / enoyl-CoA hydratase / 3-hydroxybutyryl-CoA epimerase / enoyl-CoA isomerase: fadB (V6L78_26245).
  (2S,3S)-3-Hydroxy-2-methylbutanoyl-CoA <=> 2-Methylacetoacetyl-CoA. (2S,3S)-3-Hydroxy-2-methylbutanoyl-CoA + NAD+ <=> 2-Methylacetoacetyl-CoA + NADH + H+ (R04203, EC 1.1.1.35). Catalysed by 3-hydroxyacyl-CoA dehydrogenase / enoyl-CoA hydratase / 3-hydroxybutyryl-CoA epimerase: V6L78_11190; 3-hydroxyacyl-CoA dehydrogenase / enoyl-CoA hydratase / 3-hydroxybutyryl-CoA epimerase / enoyl-CoA isomerase: fadB.
  2-Methylacetoacetyl-CoA => Propanoyl-CoA + Acetyl-CoA. Propanoyl-CoA + Acetyl-CoA <=> CoA + 2-Methylacetoacetyl-CoA (R00927, EC 2.3.1.16). Catalysed by acetyl-CoA acyltransferase: V6L78_13235, fadA (V6L78_26240).
  Acetyl-CoA <=> Acetoacetyl-CoA. 2 Acetyl-CoA <=> CoA + Acetoacetyl-CoA (R00238, EC 2.3.1.16, 2.3.1.9). Catalysed by acetyl-CoA C-acetyltransferase: V6L78_00135, V6L78_11185, V6L78_17235, V6L78_18735, V6L78_23250; acetyl-CoA acyltransferase: V6L78_13235, fadA.
  [Dihydrolipoyllysine-residue (2-methylpropanoyl)transferase] S-(2-methylpropanoyl)dihydrolipoyllysine => 2-Methylpropanoyl-CoA + Enzyme N6-(dihydrolipoyl)lysine. 2-Methylpropanoyl-CoA + Enzyme N6-(dihydrolipoyl)lysine <=> CoA + [Dihydrolipoyllysine-residue (2-methylpropanoyl)transferase] S-(2-methylpropanoyl)dihydrolipoyllysine (R02662, EC 2.3.1.168). Catalysed by 2-oxoisovalerate dehydrogenase E2 component (dihydrolipoyl transacylase): V6L78_14795.
  2-Methylpropanoyl-CoA => 2-Methylprop-2-enoyl-CoA. 2-Methylpropanoyl-CoA + Acceptor <=> 2-Methylprop-2-enoyl-CoA + Reduced acceptor (R02661, EC 1.3.8.1, 1.3.8.7). Catalysed by butyryl-CoA dehydrogenase: V6L78_18740; acyl-CoA dehydrogenase: V6L78_11625, V6L78_15300, V6L78_17485, V6L78_22985.
  2-Methylprop-2-enoyl-CoA => (S)-3-Hydroxyisobutyryl-CoA. 2-Methylprop-2-enoyl-CoA + H2O <=> (S)-3-Hydroxyisobutyryl-CoA (R04224, EC 4.2.1.17). Catalysed by enoyl-CoA hydratase: V6L78_13305, V6L78_18745; 3-hydroxyacyl-CoA dehydrogenase / enoyl-CoA hydratase / 3-hydroxybutyryl-CoA epimerase: V6L78_11190; 3-hydroxyacyl-CoA dehydrogenase / enoyl-CoA hydratase / 3-hydroxybutyryl-CoA epimerase / enoyl-CoA isomerase: fadB.
  (S)-3-Hydroxyisobutyrate <=> (S)-Methylmalonate semialdehyde. (S)-3-Hydroxyisobutyrate + NAD+ <=> (S)-Methylmalonate semialdehyde + NADH + H+ (R05066, EC 1.1.1.31). Catalysed by 3-hydroxyisobutyrate dehydrogenase: mmsB (V6L78_08505).
  3-Methylcrotonyl-CoA <=> 3-Hydroxyisovaleryl-CoA. 3-Hydroxyisovaleryl-CoA <=> 3-Methylcrotonyl-CoA + H2O (R04137, EC 4.2.1.17). Catalysed by enoyl-CoA hydratase: V6L78_13305, V6L78_18745; 3-hydroxyacyl-CoA dehydrogenase / enoyl-CoA hydratase / 3-hydroxybutyryl-CoA epimerase: V6L78_11190; 3-hydroxyacyl-CoA dehydrogenase / enoyl-CoA hydratase / 3-hydroxybutyryl-CoA epimerase / enoyl-CoA isomerase: fadB.
  Acetoacetate => Acetoacetyl-CoA. ATP + Acetoacetate + CoA <=> AMP + Diphosphate + Acetoacetyl-CoA (R01357, EC 6.2.1.16). Catalysed by acetoacetyl-CoA synthetase: V6L78_21300.
  L-Valine <=> 3-Methyl-2-oxobutanoic acid. L-Valine + 2-Oxoglutarate <=> 3-Methyl-2-oxobutanoic acid + L-Glutamate (R01214, EC 2.6.1.42). Catalysed by branched-chain amino acid aminotransferase: V6L78_14785.
  L-Valine <=> 3-Methyl-2-oxobutanoic acid. L-Valine + H2O + NAD+ <=> 3-Methyl-2-oxobutanoic acid + Ammonia + NADH + H+ (R01434, EC 1.4.1.9). Catalysed by leucine dehydrogenase: V6L78_29460.
  2-Methyl-3-oxopropanoate => Propanoyl-CoA. 2-Methyl-3-oxopropanoate + CoA + NAD+ <=> Propanoyl-CoA + CO2 + NADH + H+ (R00922, EC 1.2.1.27). Catalysed by malonate-semialdehyde dehydrogenase (acetylating) / methylmalonate-semialdehyde dehydrogenase: V6L78_00030, V6L78_08500, V6L78_22750.
  L-Isoleucine <=> (S)-3-Methyl-2-oxopentanoic acid. L-Isoleucine + 2-Oxoglutarate <=> (S)-3-Methyl-2-oxopentanoic acid + L-Glutamate (R02199, EC 2.6.1.42). Catalysed by branched-chain amino acid aminotransferase: V6L78_14785.
  L-3-Aminoisobutanoate <=> (S)-Methylmalonate semialdehyde. L-Alanine + (S)-Methylmalonate semialdehyde <=> Pyruvate + L-3-Aminoisobutanoate (R04187, EC 2.6.1.18). Catalysed by beta-alanine--pyruvate transaminase: V6L78_00035.
  L-3-Aminoisobutanoate <=> (S)-Methylmalonate semialdehyde. L-3-Aminoisobutanoate + 2-Oxoglutarate <=> (S)-Methylmalonate semialdehyde + L-Glutamate (R04188, EC 2.6.1.22). Catalysed by 4-aminobutyrate aminotransferase / (S)-3-amino-2-methylpropionate transaminase / 5-aminovalerate transaminase: gabT (V6L78_22530), V6L78_28985.

## Other genes on the map
  V6L78_23240: CoA transferase subunit
  V6L78_23245: CoA transferase subunit

## Modules complete in this genome
  Leucine degradation, leucine => acetoacetate + acetyl-CoA (M00036)
